MapMan bin: Protein biosynthesis > mRNA quality control > NGD No-Go Decay > Ribosome-associated Quality Control (RQC) complex
Species: Acer truncatum
Database: MapMan bin assignment (PLAZA 5.0)
Identifier: 17.3.3.2
Parent bin: Protein biosynthesis > mRNA quality control > NGD No-Go Decay
Child terms with annotated genes: Protein biosynthesis > mRNA quality control > NGD No-Go Decay > Ribosome-associated Quality Control (RQC) complex > E3 ubiquitin ligase component LTN1 (1); Protein biosynthesis > mRNA quality control > NGD No-Go Decay > Ribosome-associated Quality Control (RQC) complex > component RQC1 (1); Protein biosynthesis > mRNA quality control > NGD No-Go Decay > Ribosome-associated Quality Control (RQC) complex > component RQC2 (1)

Protein biosynthesis > mRNA quality control > NGD No-Go Decay > Ribosome-associated Quality Control (RQC) complex > E3 ubiquitin ligase component LTN1 (1):
- Atru.chr1.2576

Protein biosynthesis > mRNA quality control > NGD No-Go Decay > Ribosome-associated Quality Control (RQC) complex > component RQC1 (1):
Atru.chr5.813

Protein biosynthesis > mRNA quality control > NGD No-Go Decay > Ribosome-associated Quality Control (RQC) complex > component RQC2 (1):
Atru.chr4.3104
